Glycerophospholipid metabolism - Mycoplasmopsis bovirhinis
KEGG pathway mboh00564
Organism: Mycoplasmopsis bovirhinis (Prokaryotes > Bacteria > Mycoplasmatota > Mycoplasmopsis)
Projected from a reference pathway through KEGG orthologs, so not all of it need apply to this organism.
Only part of this genome's gene assignments is listed here.
Class: Metabolism > Lipid metabolism

[Reactions]
* Phosphatidate => CDP-diacylglycerol. CTP + Phosphatidate <=> Diphosphate + CDP-diacylglycerol (R01799, EC 2.7.7.41). Catalysed by phosphatidate cytidylyltransferase: CO229_03410.
* sn-Glycerol 3-phosphate => 1-Acyl-sn-glycerol 3-phosphate. Acyl phosphate + sn-Glycerol 3-phosphate <=> 1-Acyl-sn-glycerol 3-phosphate + Orthophosphate (R12241, EC 2.3.1.275). Catalysed by acyl phosphate:glycerol-3-phosphate acyltransferase: plsY (CO229_00125).
* CDP-diacylglycerol => Phosphatidylglycerophosphate. CDP-diacylglycerol + sn-Glycerol 3-phosphate <=> CMP + Phosphatidylglycerophosphate (R01801, EC 2.7.8.5). Catalysed by CDP-diacylglycerol---glycerol-3-phosphate 3-phosphatidyltransferase: pgsA (CO229_02555).
